A KEGG organism pathway
Organism: Peterkaempfera podocarpi (Prokaryotes > Bacteria > Actinomycetota > Peterkaempfera)
Projected from a reference pathway through KEGG orthologs, so not all of it need apply to this organism.
Only part of this genome's gene assignments is listed here.

## Reactions
* Benzoyl phosphate => Benzoate. Benzoyl phosphate + H2O <=> Benzoate + Orthophosphate (R01421, EC 3.6.1.7). Catalysed by acylphosphatase: AB0761_13530.
* Benzonitrile => Benzamide. Benzonitrile + H2O <=> Benzamide (R05596, EC 4.2.1.84). Catalysed by nitrile hydratase subunit alpha: nthA (AB0761_35730).

This pathway is Aminobenzoate degradation - Peterkaempfera podocarpi.
KEGG pathway ppod00627
Class: Metabolism > Xenobiotics biodegradation and metabolism
